# Biotin metabolism - Rodentibacter abscessus
KEGG pathway rabs00780
Organism: Rodentibacter abscessus (Prokaryotes > Bacteria > other Gammaproteobacteria > Rodentibacter)
Derived from the reference map by orthology, which does not show that the pathway is active here.
Only part of this genome's gene assignments is listed here.
Class: Metabolism > Metabolism of cofactors and vitamins

Biotin (vitamin H or vitamin B7) is the essential cofactor of biotin-dependent carboxylases, such as pyruvate carboxylase and acetyl-CoA carboxylase. Mammals cannot synthesize biotin, while in bacteria, fungi, and plants it is synthesized from pimelate thioester through different pathways. In E. coli and many organisms, pimelate thioester is derived from malonyl-ACP. The pathway starts with the methylation to malonyl-ACP methyl ester, followed by the fatty acid chain elongation cycle to form pimeloyl-ACP methyl ester, which is then demethylated to form pimeloyl-ACP. Pimeloyl-ACP is converted to biotin through the final four steps in the biotin bicyclic ring assembly, which are conserved among biotin-producing organisms. In B. subtilis, biotin is derived from pimeloyl-ACP formed by oxidative cleavage of long-chain acyl-ACPs. Some bacteria synthesize biotin from pimeloyl-CoA derived from pimelate. Biotin is covalently attached to biotin-dependent carboxylase by biotin protein ligase, also known as holocarboxylase synthase in mammals, to form an active holocarboxylase. After degradation of the biotinylated carboxylase into biocytin, it is further degraded by biotinidase to release free biotin, which is recycled in holocarboxylase synthesis. Biotin is catabolized by beta-oxidation of the valeric acid side chain or oxidation of sulfur in the heterocyclic ring.

Biotin biosynthesis, pimeloyl-ACP/CoA => biotin (module M00123, complete in this genome):
1) Pimeloyl-[acyl-carrier protein] => 8-Amino-7-oxononanoate. Pimeloyl-[acyl-carrier protein] + L-Alanine <=> 8-Amino-7-oxononanoate + Acyl-carrier protein + CO2 (R10124, EC 2.3.1.47). Catalysed by 8-amino-7-oxononanoate synthase: bioF (THUN1654_05960).
2) New starting compound: Pimeloyl-CoA => 8-Amino-7-oxononanoate. Pimeloyl-CoA + L-Alanine <=> 8-Amino-7-oxononanoate + CoA + CO2 (R03210, EC 2.3.1.47). Catalysed by 8-amino-7-oxononanoate synthase: bioF.
3) 8-Amino-7-oxononanoate => 7,8-Diaminononanoate. S-Adenosyl-L-methionine + 8-Amino-7-oxononanoate <=> S-Adenosyl-4-methylthio-2-oxobutanoate + 7,8-Diaminononanoate (R03231, EC 2.6.1.62). Catalysed by adenosylmethionine---8-amino-7-oxononanoate aminotransferase: bioA (THUN1654_05950).
4) 7,8-Diaminononanoate => Dethiobiotin. ATP + 7,8-Diaminononanoate + CO2 <=> ADP + Orthophosphate + Dethiobiotin (R03182, EC 6.3.3.3). Catalysed by dethiobiotin synthetase: bioD_1 (THUN1654_05990), bioD_2 (THUN1654_07390).
5) Dethiobiotin => Biotin. Dethiobiotin + Sulfur donor + 2 S-Adenosyl-L-methionine + 2 e- + 2 H+ <=> Biotin + 2 L-Methionine + 2 5'-Deoxyadenosine (R01078, EC 2.8.1.6). Catalysed by biotin synthase: bioB (THUN1654_03300).

Further reactions:
Malonyl-[acyl-carrier protein] => Malonyl-[acp] methyl ester. S-Adenosyl-L-methionine + Malonyl-[acyl-carrier protein] <=> S-Adenosyl-L-homocysteine + Malonyl-[acp] methyl ester (R09543, EC 2.1.1.197). Catalysed by malonyl-CoA O-methyltransferase: bioC (THUN1654_05980).
3-Hydroxyglutaryl-[acp] methyl ester => Enoylglutaryl-[acp] methyl ester. 3-Hydroxyglutaryl-[acp] methyl ester <=> Enoylglutaryl-[acp] methyl ester + H2O (R10117, EC 4.2.1.59). Catalysed by 3-hydroxyacyl-[acyl-carrier-protein] dehydratase: fabZ (THUN1654_18250).
3-Hydroxypimeloyl-[acp] methyl ester => Enoylpimeloyl-[acp] methyl ester. 3-Hydroxypimeloyl-[acp] methyl ester <=> Enoylpimeloyl-[acp] methyl ester + H2O (R10121, EC 4.2.1.59). Catalysed by 3-hydroxyacyl-[acyl-carrier-protein] dehydratase: fabZ.
8-Amino-7-(carboxyamino)nonanoate => Dethiobiotin. 8-Amino-7-(carboxyamino)nonanoate + ATP <=> Dethiobiotin + ADP + Orthophosphate (R12934, EC 6.3.3.3). Catalysed by dethiobiotin synthetase: bioD_1, bioD_2.
Biotin => Biotinyl-5'-AMP. ATP + Biotin <=> Diphosphate + Biotinyl-5'-AMP (R01074, EC 6.3.4.15). Catalysed by BirA family transcriptional regulator, biotin operon repressor / biotin---[acetyl-CoA-carboxylase] ligase: birA (THUN1654_09170).
Biotinyl-5'-AMP => Holo-[carboxylase]. Biotinyl-5'-AMP + Apo-[carboxylase] <=> AMP + Holo-[carboxylase] (R05145, EC 6.3.4.15). Catalysed by BirA family transcriptional regulator, biotin operon repressor / biotin---[acetyl-CoA-carboxylase] ligase: birA.

Modules complete in this genome:
Biotin biosynthesis, pimeloyl-ACP/CoA => biotin (M00123)
Pimeloyl-ACP biosynthesis, BioC-BioH pathway, malonyl-ACP => pimeloyl-ACP (M00572)
